# RNA biosynthesis > transcriptional regulation > C2C2 transcription factor superfamily > GATA trancription factor families > transcription factor (C-GATA)

Organism: Lotus japonicus
Source: MapMan bin assignment (MapMan store resource 543)

Genes assigned to this bin (5):
lotjagi1g1v0136300, lotjagi1g1v0344700, lotjagi1g1v0344800, lotjagi3g1v0345600, lotjagi4g1v0040200

Identifier: 15.5.1.3.2
Parent bin: RNA biosynthesis > transcriptional regulation > C2C2 transcription factor superfamily > GATA trancription factor families
